Organism: Intrasporangium chromatireducens Q5-1. Proteins placed by automatic annotation (unreviewed entries).

Sub-pathway: UDP-N-acetyl-alpha-D-glucosamine from N-acetyl-alpha-D-glucosamine 1-phosphate
Step 1 of 1: UDP-N-acetylglucosamine diphosphorylase (EC 2.7.7.23); glucosamine-1-phosphate N-acetyltransferase (EC 2.3.1.157). Genes: glmU (N864_03090, W9GHE2)
  N-acetyl-alpha-D-glucosamine 1-phosphate + UTP + H(+) = UDP-N-acetyl-alpha-D-glucosamine + diphosphate [RHEA:13509]
  alpha-D-glucosamine 1-phosphate + acetyl-CoA = N-acetyl-alpha-D-glucosamine 1-phosphate + CoA + H(+) [RHEA:13725]

Pathway: UDP-N-acetyl-alpha-D-glucosamine biosynthesis (nucleotide-sugar biosynthesis) in Intrasporangium chromatireducens Q5-1.
